Organism: Gephyromycinifex aptenodytis NJES-13, genome GCF_012277275.1 (Actinomycetota); 11 of 18 orthologous groups of one pathway present.

- Pgi, Glucose-6-phosphate isomerase (COG0166; EC 5.3.1.9): G9V96_RS00245 (WP_168581239.1, 563 aa)
  alpha-D-glucose 6-phosphate = beta-D-fructose 6-phosphate
- PfkA, 6-phosphofructokinase, ATP- or PPi-dependent (COG0205; EC 2.7.1.11;EC 2.7.1.90): G9V96_RS01655 (WP_168581475.1, 409 aa), G9V96_RS11855 (WP_168583207.1, 755 aa)
  beta-D-fructose 6-phosphate + ATP = beta-D-fructose 1,6-bisphosphate + ADP + H(+); beta-D-fructose 6-phosphate + diphosphate = beta-D-fructose 1,6-bisphosphate + phosphate + H(+)
- RbsK, 6-phosphofructokinase, ribokinase family (COG0524; EC 2.7.1.11): G9V96_RS00590 (WP_168581297.1, 328 aa), G9V96_RS01680 (WP_168581480.1, 313 aa), G9V96_RS06265 (WP_168582271.1, 312 aa), G9V96_RS08720 (WP_168582683.1, 321 aa), G9V96_RS09180 (WP_168582757.1, 290 aa), G9V96_RS09255 (WP_226913253.1, 372 aa), G9V96_RS11215 (WP_168583095.1, 311 aa), G9V96_RS14115 (WP_168583603.1, 305 aa)
  beta-D-fructose 6-phosphate + ATP = beta-D-fructose 1,6-bisphosphate + ADP + H(+)
- Fba, Fructose bisphosphate aldolase, class II (COG0191; EC 4.1.2.13): G9V96_RS11560 (WP_168583157.1, 341 aa)
  beta-D-fructose 1,6-bisphosphate = D-glyceraldehyde 3-phosphate + dihydroxyacetone phosphate
- FbaB, Fructose bisphosphate aldolase, class IA (COG1830; EC 4.1.2.13): G9V96_RS08715 (WP_168582682.1, 308 aa)
  beta-D-fructose 1,6-bisphosphate = D-glyceraldehyde 3-phosphate + dihydroxyacetone phosphate
- TpiA, Triosephosphate isomerase (COG0149; EC 5.3.1.1): G9V96_RS02245 (WP_210424491.1, 256 aa)
  D-glyceraldehyde 3-phosphate = dihydroxyacetone phosphate
- GapA, Glyceraldehyde-3-phosphate dehydrogenase (COG0057; EC 1.2.1.12): G9V96_RS02255 (WP_168581581.1, 333 aa)
  D-glyceraldehyde 3-phosphate + phosphate + NAD(+) = (2R)-3-phospho-glyceroyl phosphate + NADH + H(+)
- Pgk, 3-phosphoglycerate kinase (COG0126; EC 2.7.2.3): G9V96_RS02250 (WP_168581580.1, 403 aa)
  (2R)-3-phosphoglycerate + ATP = (2R)-3-phospho-glyceroyl phosphate + ADP
- GpmA, Phosphoglycerate mutase, BPG-dependent (COG0588; EC 5.4.2.11): G9V96_RS06640 (WP_168582335.1, 247 aa)
  (2R)-2-phosphoglycerate = (2R)-3-phosphoglycerate
- Eno, Enolase (COG0148; EC 4.2.1.11): G9V96_RS05835 (WP_168582192.1, 428 aa), G9V96_RS11195 (WP_210424397.1, 426 aa)
  (2R)-2-phosphoglycerate = phosphoenolpyruvate + H2O
- PykF, Pyruvate kinase (COG0469; EC 2.7.1.40): G9V96_RS02380 (WP_168581602.1, 472 aa)
  pyruvate + ATP = phosphoenolpyruvate + ADP + H(+)
Not found in this genome: Glk (COG0837), Hxk (COG5026), OxdD (COG2140), Pfk2 (COG4809), Fba1 (COG3588), GpmI (COG0696), ApgM (COG3635)

Pathway or system: Glycolysis.
